Organism: Candidatus Endolissoclinum faulkneri L2, genome GCF_000319385.1 (Alphaproteobacteria); 8 of 12 orthologous groups of one pathway present.

- AtpA, FoF1-type ATP synthase, alpha subunit (COG0056; EC 7.1.2.2): A1OE_RS01915 (WP_015088360.1, 511 aa)
- AtpD, FoF1-type ATP synthase, beta subunit (COG0055; EC 7.1.2.2): A1OE_RS01925 (WP_015088362.1, 471 aa)
- AtpG, FoF1-type ATP synthase, gamma subunit (COG0224; EC 7.1.2.2): A1OE_RS01920 (WP_015088361.1, 294 aa)
- AtpH, FoF1-type ATP synthase, delta subunit (COG0712; EC 7.1.2.2): A1OE_RS01910 (WP_015088359.1, 183 aa)
- AtpC, FoF1-type ATP synthase, epsilon subunit (COG0355; EC 7.1.2.2): A1OE_RS01930 (WP_015088363.1, 96 aa)
- AtpB, FoF1-type ATP synthase, membrane subunit a (COG0356; EC 7.1.2.2): A1OE_RS00890 (WP_015087985.1, 241 aa)
- AtpF, FoF1-type ATP synthase, membrane subunit b or b' (COG0711; EC 7.1.2.2): A1OE_RS00875 (WP_015087982.1, 159 aa), A1OE_RS00880 (WP_015087983.1, 204 aa)
- AtpE, FoF1-type ATP synthase, membrane subunit c/Archaeal/vacuolar-type H+-ATPase, subunit K (COG0636; EC 7.1.2.2): A1OE_RS00885 (WP_015087984.1, 74 aa)
Not found in this genome: AtpI (COG3312), AtpZ (COG5336), Atp1 (COG5756), AtpR (COG5757)

Pathway or system: FoF1-type ATP synthase.
